Pyridoxine 5'-phosphate biosynthesis in Rhodococcus erythropolis PR4

Class: Cofactor biosynthesis. Proteins placed by automatic annotation (unreviewed entries).

Sub-pathway: pyridoxine 5'-phosphate from D-erythrose 4-phosphate
Step 3 of 5: phosphoserine transaminase (EC 2.6.1.52). Genes: serC (RER_46170, C0ZMR7)
  O-phospho-L-serine + 2-oxoglutarate = 3-phosphooxypyruvate + L-glutamate [RHEA:14329]
  4-(phosphooxy)-L-threonine + 2-oxoglutarate = (R)-3-hydroxy-2-oxo-4-phosphooxybutanoate + L-glutamate [RHEA:16573]
